L-tyrosine biosynthesis in Pullulanibacillus camelliae

Class: Amino-acid biosynthesis. Proteins placed by automatic annotation (unreviewed entries).

Sub-pathway: (4-hydroxyphenyl)pyruvate from prephenate (NAD(+) route)
Step 1 of 1: prephenate dehydrogenase (EC 1.3.1.12). Genes: tyrA (GCM10011391_17050, A0A8J2YEU2)
  prephenate + NAD(+) = 3-(4-hydroxyphenyl)pyruvate + CO2 + NADH [RHEA:13869]
